Methylamine degradation in Fulvimarina pelagi HTCC2506

Class: One-carbon metabolism. Proteins placed by automatic annotation (unreviewed entries).

Other members. Genes: FP2506_04341 (Q0G014)
